# Cell wall organisation > lignin > monolignol glycosylation and deglycosylation

Organism: Zoysia japonica ssp. nagirizaki
Source: MapMan bin assignment (PLAZA 5.0)

Cell wall organisation > lignin > monolignol glycosylation and deglycosylation > coniferin beta-glucosidase (1):
- Zjn_sc00056.1.g02180.1.sm.mkhc

Identifier: 21.6.3
Parent bin: Cell wall organisation > lignin
Child terms with annotated genes: Cell wall organisation > lignin > monolignol glycosylation and deglycosylation > coniferin beta-glucosidase (1)
